Organism: Richelia sinica FACHB-800 FACHB 800, genome GCF_019056575.1 (Cyanobacteriota); 11 of 11 orthologous groups of one pathway present.

- MurA, UDP-N-acetylglucosamine enolpyruvyl transferase (COG0766; EC 2.5.1.7): B6N60_RS05795 (WP_190602912.1, 459 aa)
  phosphoenolpyruvate + UDP-N-acetyl-alpha-D-glucosamine = UDP-N-acetyl-3-O-(1-carboxyvinyl)-alpha-D-glucosamine + phosphate
- MurB, UDP-N-acetylmuramate dehydrogenase (COG0812; 1.3.1.98): B6N60_RS19415 (WP_190608244.1, 340 aa)
  UDP-N-acetyl-alpha-D-muramate + NADP(+) = UDP-N-acetyl-3-O-(1-carboxyvinyl)-alpha-D-glucosamine + NADPH + H(+)
- MurC, UDP-N-acetylmuramate-alanine ligase (COG0773; EC 6.3.2.8): B6N60_RS19410 (WP_190608242.1, 486 aa)
  UDP-N-acetyl-alpha-D-muramate + L-alanine + ATP = UDP-N-acetyl-alpha-D-muramoyl-L-alanine + ADP + phosphate + H(+)
- MurD, UDP-N-acetylmuramoylalanine-D-glutamate ligase (COG0771; EC 6.3.2.9): B6N60_RS04565 (WP_190604133.1, 456 aa)
  UDP-N-acetyl-alpha-D-muramoyl-L-alanine + D-glutamate + ATP = UDP-N-acetyl-alpha-D-muramoyl-L-alanyl-D-glutamate + ADP + phosphate + H(+)
- MurE, UDP-N-acetylmuramyl tripeptide synthase (COG0769; EC 6.3.2.13): B6N60_RS03010 (WP_190601146.1, 445 aa), B6N60_RS11235 (WP_190607181.1, 492 aa), B6N60_RS17000 (WP_190602480.1, 896 aa)
  UDP-N-acetyl-alpha-D-muramoyl-L-alanyl-D-glutamate + meso-2,6-diaminopimelate + ATP = UDP-N-acetyl-alpha-D-muramoyl-L-alanyl-gamma-D-glutamyl-meso-2,6-diaminopimelate + ADP + phosphate + H(+)
- MurF, UDP-N-acetylmuramyl pentapeptide synthase (COG0770; EC 6.3.2.10): B6N60_RS11700 (WP_190606868.1, 451 aa)
  UDP-N-acetyl-alpha-D-muramoyl-L-alanyl-gamma-D-glutamyl-L-lysine + D-alanyl-D-alanine + ATP = UDP-N-acetyl-alpha-D-muramoyl-L-alanyl-gamma-D-glutamyl-L-lysyl-D-alanyl-D-alanine + ADP + phosphate + H(+)
- Rfe, UDP-N-acetylmuramyl pentapeptide phosphotransferase/UDP-N-acetylglucosamine-1-phosphate transferase (COG0472; EC 2.7.8.13): B6N60_RS12170 (WP_190606103.1, 367 aa), B6N60_RS12745 (WP_190604998.1, 360 aa)
  UDP-N-acetyl-alpha-D-muramoyl-L-alanyl-gamma-D-glutamyl-L-lysyl-D-alanyl-D-alanine + di-trans,octa-cis-undecaprenyl phosphate = Mur2Ac(oyl-L-Ala-gamma-D-Glu-L-Lys-D-Ala-D-Ala)-di-trans,octa-cis-undecaprenyl diphosphate + UMP
- MurG, UDP-N-acetylglucosamine:LPS N-acetylglucosamine transferase (COG0707; EC 2.4.1.227): B6N60_RS05250 (WP_190602792.1, 357 aa), B6N60_RS09050 (WP_190606339.1, 150 aa), B6N60_RS21530 (WP_199317834.1, 408 aa), B6N60_RS21535 (WP_190608634.1, 385 aa)
  Mur2Ac(oyl-L-Ala-gamma-D-Glu-L-Lys-D-Ala-D-Ala)-di-trans,octa-cis-undecaprenyl diphosphate + UDP-N-acetyl-alpha-D-glucosamine = beta-D-GlcNAc-(1->4)-Mur2Ac(oyl-L-Ala-gamma-D-Glu-L-Lys-D-Ala-D-Ala)-di-trans,octa-cis-undecaprenyl diphosphate + UDP + H(+)
- MurI, Glutamate racemase (COG0796; EC 5.1.1.3): B6N60_RS10920 (WP_190604699.1, 285 aa)
  L-glutamate = D-glutamate
- DdlA, D-alanine-D-alanine ligase (COG1181; EC 6.3.2.4): B6N60_RS03335 (WP_190601201.1, 332 aa), B6N60_RS04805 (WP_190607876.1, 648 aa), B6N60_RS14365 (WP_190601348.1, 350 aa), B6N60_RS17000 (WP_190602480.1, 896 aa)
  2 D-alanine + ATP = D-alanyl-D-alanine + ADP + phosphate + H(+)
- Alr, Alanine racemase (COG0787; EC 5.1.1.1): B6N60_RS06025 (WP_190601803.1, 395 aa)
  L-alanine = D-alanine

Pathway or system: Mureine biosynthesis.
